Organism: Glycine max

Inferred computationally, by protein orthology, from the curated rice pathway; names of forms and residue numbers follow that pathway's proteins.

Steps in order:

(1) acetolactate synthase
Inputs: 2 PYR
Outputs: 2-acetolactate + CO2
Location: cytosol
Catalyst: acetolactate synthase, acetolactate synthase activity (EC 2.2.1.6)
Where:
  PYR = pyruvate
  2-acetolactate = (2S)-2-hydroxy-2-methyl-3-oxobutanoic acid
  acetolactate synthase = any of Homologues of ACT domain containing protein (LOC_OS02G39570.1), Homologues of CBS domain containing membrane protein (LOC_OS03G52690.1)
  Homologues of ACT domain containing protein (LOC_OS02G39570.1) = any of LOC100810297, LOC100779210
  Homologues of CBS domain containing membrane protein (LOC_OS03G52690.1) = any of LOC100527191, LOC100306364
Leads to: step 2

(2) ketol-acid reductoisomerase
Inputs: 2-acetolactate + NADPH + H+
Outputs: 2,3-dihydroxy-isovalerate + NADP+
Location: cytosol
Catalyst: Homologues of ketol-acid reductoisomerase (LOC_OS05G49800.1), ketol-acid reductoisomerase activity (EC 1.1.1.86)
Where:
  2,3-dihydroxy-isovalerate = (R)-2,3-dihydroxy-3-methylbutanoic acid
  Homologues of ketol-acid reductoisomerase (LOC_OS05G49800.1) = any of GLYMA_06G283200, LOC100812763, LOC100799921, LOC100789879
Leads to: step 3

(3) dihydroxy-acid dehydratase
Inputs: 2,3-dihydroxy-isovalerate
Outputs: H2O + KIV
Location: cytosol
Catalyst: GLYMA_13G207900, dihydroxy-acid dehydratase activity (EC 4.2.1.9)
Where:
  KIV = 3-methyl-2-oxobutanoate
Leads to: step 4
Leads on, in another pathway, to: 2-isopropylmalate synthase; Branched-chain amino acid aminotransferase

(4) branched-chain amino acid aminotransferase - reverse
Inputs: L-Glu + KIV
Outputs: L-Val + 2OG
Location: cytosol
Where:
  L-Glu = L-glutamate(1-)
  L-Val = L-valine zwitterion
  2OG = 2-oxoglutarate(2-)

Participating genes (9): GLYMA_06G283200, GLYMA_13G207900, LOC100306364, LOC100527191, LOC100779210, LOC100789879, LOC100799921, LOC100810297, LOC100812763

Pathway: Valine biosynthesis
Plant Reactome R-GMA-1119600; GO: L-valine biosynthetic process (GO:0009099)

Parent pathway: Amino acid biosynthesis